One subsystem of EMBL GEMs Ilyobacter polytropus DSM 2926, a genome-scale metabolic model of Ilyobacter polytropus DSM 2926: 21 reactions and 16 genes.
The model file names no subsystems; reactions are grouped by the subsystem or pathway that their identifiers have in BiGG, VMH, KEGG or MetaCyc, so a group may be only a fragment of its pathway.

reaction | equation | compartment | EC | gene rule | PMID
Adenosylhomocysteinase | S-Adenosyl-L-homocysteine + H2O <=> Adenosine + L-Homocysteine | cytosol | 3.3.1.1 | - | -
Methionine synthase | 5-Methyltetrahydrofolate + L-Homocysteine => H+ + L-Methionine + 5,6,7,8-Tetrahydrofolate | cytosol | 2.1.1.13 | WP_013387011.1 or WP_013388845.1 or WP_013388897.1 | -
Methionine adenosyltransferase | ATP + H2O + L-Methionine => S-Adenosyl-L-methionine + Phosphate + Diphosphate | cytosol | 2.5.1.6 | WP_013386993.1 or WP_013387651.1 | -
Methionine g lyase | H2O + L-Methionine => 2-Oxobutanoate + Ammonium + Methanethiol | cytosol | 4.4.1.11 | WP_013386563.1 | -
Methionine oxidation (spontaneous) | Hydrogen peroxide + L-Methionine => H2O + L-Methionine Sulfoxide | cytosol | - | none (spontaneous) | -
L-methionine-S-oxide reductase | L-Methionine Sulfoxide + Reduced thioredoxin => H2O + L-Methionine + Oxidized thioredoxin | cytosol | 1.8.4.14 | WP_013386862.1 or WP_013387107.1 or (WP_013387107.1 and WP_013388132.1) | -
Methionine oxidation 2 (spontaneous) | Hydrogen peroxide + L-Methionine => H2O + L-methionine-R-sulfoxide | cytosol | - | none (spontaneous) | -
L-methionine-R-sulfoxide reductase | L-methionine-R-sulfoxide + Reduced thioredoxin => H2O + L-Methionine + Oxidized thioredoxin | cytosol | 1.8.4.14 | WP_013386862.1 | -
METS | 5-Methyltetrahydrofolate + L-Homocysteine => L-Methionine + 5,6,7,8-Tetrahydrofolate | cytosol | 2.1.1.13 | WP_013388845.1 | -
S-adenosylhomocysteine nucleosidase | S-Adenosyl-L-homocysteine + H2O => Adenine + S-Ribosyl-L-homocysteine | cytosol | 3.2.2.9 | WP_013387293.1 | -
S-ribosylhomocysteine cleavage enzyme | S-Ribosyl-L-homocysteine => 4,5-dihydroxy-2,3-pentanedione + L-Homocysteine | cytosol | 4.4.1.21 | WP_013388651.1 | -
4,5-dihydroxy-2,3-pentanedione cyclization (spontaneous) | 4,5-dihydroxy-2,3-pentanedione => H2O + 4-hydroxy-5-methyl-3(2H)-furanone | cytosol | - | none (spontaneous) | -
Homoserine O trans acetylase | Acetyl-CoA + L-Homoserine <=> CoA + O Acetyl L homoserine | cytosol | 2.3.1.31 | WP_013387595.1 or WP_013388841.1 | -
O acetylhomoserine  thiol  lyase | Hydrogen sulfide + O Acetyl L homoserine => Acetate + H+ + L-Homocysteine | cytosol | 2.5.1.49 | WP_013388071.1 or WP_013388841.1 or WP_041920998.1 | -
Metb1 | L-Cysteine + O Acetyl L homoserine => Acetate + L-Cystathionine + H+ | cytosol | 2.5.1.48 | WP_041920998.1 | -
Cystathionine g lyase | L-Cystathionine + H2O => 2-Oxobutanoate + L-Cysteine + Ammonium | cytosol | 4.4.1.1 | WP_041920998.1 | -
O-succinylhomoserine lyase (L-cysteine) | L-Cysteine + O-Succinyl-L-homoserine => L-Cystathionine + H+ + Succinate | cytosol | 2.5.1.48 | WP_013388841.1 or WP_041920998.1 | -
Cystathionine b-lyase | L-Cystathionine + H2O => L-Homocysteine + Ammonium + Pyruvate | cytosol | 4.4.1.8 | WP_013387097.1 or WP_041920998.1 | -
Homoserine O-succinyltransferase | L-Homoserine + Succinyl-CoA => CoA + O-Succinyl-L-homoserine | cytosol | 2.3.1.46 | WP_013387595.1 | -
O-succinylhomoserine lyase (H2S) | Hydrogen sulfide + O-Succinyl-L-homoserine => H+ + L-Homocysteine + Succinate | cytosol | 2.5.1.48 | WP_013388841.1 or WP_041920998.1 | -
O succinylhomoserine lyase  elimination   reversible | H2O + O-Succinyl-L-homoserine => 2-Oxobutanoate + H+ + Ammonium + Succinate | cytosol | 4.2.99.9 | WP_041920998.1 | -

Subsystem: Methionine Metabolism